Organism: Fusarium nygamai. Proteins placed by automatic annotation (unreviewed entries).

Sub-pathway: L-kynurenine from L-tryptophan
Step 2 of 2: arylformamidase (EC 3.5.1.9). Genes: FNYG_03427 (A0A2K0WLF5), FNYG_02837 (A0A2K0WPE4)
  N-formyl-L-kynurenine + H2O = L-kynurenine + formate + H(+) [RHEA:13009]

Pathway: L-tryptophan degradation via kynurenine pathway (amino-acid degradation) in Fusarium nygamai.
